glutaminyl-tRNAgln biosynthesis via transamidation in Roseitalea porphyridii
Subsystem of Roseitalea-porphyridii (paromita98/RECONSTRUCTION-OF-GENOME-SCALE-METABOLIC-MODEL), a genome-scale metabolic model of Roseitalea porphyridii. It holds 3 reactions and 3 genes.

1. L-Glutamine amidohydrolase, EC 3.5.1.38, 3.5.1.2
   H2O + L-Glutamine → NH3 + L-Glutamate  (cytosol)
   Genes: NZ_CP036532_1_2119363_2120013
   KEGG R00256; MetaNetX MNXR100030

2. L-Glutamate:tRNA(Glu) ligase (AMP-forming), EC 6.1.1.17
   ATP + L-Glutamate + tRNA-Glu → PPi + H+ + AMP + L-Glutamyl-tRNA-Glu  (cytosol)
   Genes: NZ_CP036532_1_1794724_1793327 or NZ_CP036532_1_2194047_2193016
   KEGG R05578; MetaNetX MNXR100295

3. D-Glutamine amidohydrolase, EC 3.5.1.38, 3.5.1.2
   H2O + D-Glutamine → NH3 + D-Glutamate  (cytosol)
   Genes: NZ_CP036532_1_2119363_2120013
   KEGG R01579; MetaNetX MNXR107063

Genes: NZ_CP036532_1_2119363_2120013, NZ_CP036532_1_1794724_1793327, NZ_CP036532_1_2194047_2193016